Chromatin organisation > post-translational histone modification > histone acetylation > NuA4 histone acetyltransferase complex > Piccolo module > acetyltransferase component HAM
Cenchrus purpureus, MapMan bin assignment (PLAZA 5.0)

Identifier: 12.3.1.1.1.3
Parent bin: Chromatin organisation > post-translational histone modification > histone acetylation > NuA4 histone acetyltransferase complex > Piccolo module

Genes assigned to this bin (3):
- GWHGAORA005968
- GWHGAORA006260
- GWHGAORA049640
